Organism: Rhamnella rubrinervis. Proteins placed by automatic annotation (unreviewed entries).

Sub-pathway: L-valine from pyruvate
Step 1 of 4: acetolactate synthase (EC 2.2.1.6). Genes: FNV43_RR19647 (A0A8K0DZM6)
  2 pyruvate + H(+) = (2S)-2-acetolactate + CO2 [RHEA:25249]
Step 3 of 4: dihydroxy-acid dehydratase (EC 4.2.1.9). Genes: FNV43_RR02287 (A0A8K0HSF0)
  (2R)-2,3-dihydroxy-3-methylbutanoate = 3-methyl-2-oxobutanoate + H2O [RHEA:24809]
  (2R,3R)-2,3-dihydroxy-3-methylpentanoate = (S)-3-methyl-2-oxopentanoate + H2O [RHEA:27694]

Not placed at a step:
Other members. Genes: FNV43_RR07170 (A0A8K0HEB3), FNV43_RR05639 (A0A8K0HLN4)

Pathway: L-valine biosynthesis (amino-acid biosynthesis) in Rhamnella rubrinervis.
